OGLUM07G26710 targets
Oryza glumaepatula, PlantRegMap

Method: promoter scan with the factor's binding motif, no further support

Genes with the motif in their promoter (722):
EPlOGLuG00000000019, EPlOGLuG00000000065, EPlOGLuG00000000075, EPlOGLuG00000000077, EPlOGLuG00000000111, EPlOGLuG00000000247, EPlOGLuG00000000262, EPlOGLuG00000000476, EPlOGLuG00000000603, EPlOGLuG00000000613, EPlOGLuG00000000614, EPlOGLuG00000000620, EPlOGLuG00000000641, EPlOGLuG00000000743, EPlOGLuG00000000810, EPlOGLuG00000000813, EPlOGLuG00000000964, EPlOGLuG00000000975, EPlOGLuG00000001008, EPlOGLuG00000001010, EPlOGLuG00000001055, EPlOGLuG00000001119, EPlOGLuG00000001141, EPlOGLuG00000001240, EPlOGLuG00000001281,
EPlOGLuG00000001291, EPlOGLuG00000001301, EPlOGLuG00000001374, EPlOGLuG00000001537, EPlOGLuG00000001578, EPlOGLuG00000001646, EPlOGLuG00000001656, EPlOGLuG00000001782, EPlOGLuG00000001811, EPlOGLuG00000001940, EPlOGLuG00000002011, EPlOGLuG00000002065, EPlOGLuG00000002082, EPlOGLuG00000002097, EPlOGLuG00000002111, EPlOGLuG00000002250, EPlOGLuG00000002276, EPlOGLuG00000002285, EPlOGLuG00000002333, EPlOGLuG00000002398, EPlOGLuG00000002492, EPlOGLuG00000002708, EPlOGLuG00000002760, EPlOGLuG00000002951, EPlOGLuG00000002992,
EPlOGLuG00000002994, EPlOGLuG00000003004, EPlOGLuG00000003226, EPlOGLuG00000003227, EPlOGLuG00000003238, EPlOGLuG00000003242, EPlOGLuG00000003330, EPlOGLuG00000003353, EPlOGLuG00000003382, EPlOGLuG00000003408, EPlOGLuG00000003439, EPlOGLuG00000003464, OGLUM01G00370, OGLUM01G00560, OGLUM01G00890, OGLUM01G01100, OGLUM01G01360, OGLUM01G01460, OGLUM01G01470, OGLUM01G01680, OGLUM01G01750, OGLUM01G02050, OGLUM01G03160, OGLUM01G03390, OGLUM01G03590,
OGLUM01G03600, OGLUM01G03710, OGLUM01G03950, OGLUM01G04440, OGLUM01G05670, OGLUM01G05890, OGLUM01G05920, OGLUM01G06070, OGLUM01G06190, OGLUM01G08470, OGLUM01G09470, OGLUM01G09480, OGLUM01G09690, OGLUM01G10160, OGLUM01G12020, OGLUM01G12620, OGLUM01G12930, OGLUM01G13080, OGLUM01G13230, OGLUM01G14420, OGLUM01G14800, OGLUM01G15170, OGLUM01G15240, OGLUM01G15310, OGLUM01G15490,
OGLUM01G15630, OGLUM01G16050, OGLUM01G17270, OGLUM01G17680, OGLUM01G18140, OGLUM01G18220, OGLUM01G19410, OGLUM01G20550, OGLUM01G21110, OGLUM01G21480, OGLUM01G23350, OGLUM01G23810, OGLUM01G24520, OGLUM01G24530, OGLUM01G25310, OGLUM01G25350, OGLUM01G26560, OGLUM01G27610, OGLUM01G28280, OGLUM01G28570, OGLUM01G28910, OGLUM01G29330, OGLUM01G30670, OGLUM01G30710, OGLUM01G31020,
OGLUM01G31720, OGLUM01G32130, OGLUM01G32850, OGLUM01G34700, OGLUM01G34970, OGLUM01G35050, OGLUM01G35090, OGLUM01G35390, OGLUM01G35450, OGLUM01G35520, OGLUM01G35930, OGLUM01G36610, OGLUM01G38430, OGLUM01G39450, OGLUM01G41900, OGLUM01G42840, OGLUM01G42990, OGLUM01G43790, OGLUM01G44370, OGLUM01G44530, OGLUM01G44900, OGLUM01G45420, OGLUM01G45930, OGLUM01G46580, OGLUM01G47070,
OGLUM01G47660, OGLUM01G48230, OGLUM01G48650, OGLUM01G49220, OGLUM02G00310, OGLUM02G00720, OGLUM02G01540, OGLUM02G01550, OGLUM02G02090, OGLUM02G02390, OGLUM02G02710, OGLUM02G02850, OGLUM02G03010, OGLUM02G03980, OGLUM02G04950, OGLUM02G05080, OGLUM02G05100, OGLUM02G05880, OGLUM02G06390, OGLUM02G07060, OGLUM02G07260, OGLUM02G08050, OGLUM02G09430, OGLUM02G10130, OGLUM02G10140,
OGLUM02G10570, OGLUM02G11050, OGLUM02G11350, OGLUM02G11400, OGLUM02G13290, OGLUM02G13300, OGLUM02G15620, OGLUM02G15990, OGLUM02G16010, OGLUM02G17120, OGLUM02G17190, OGLUM02G18020, OGLUM02G18450, OGLUM02G18670, OGLUM02G21100, OGLUM02G23410, OGLUM02G23780, OGLUM02G24740, OGLUM02G25640, OGLUM02G26350, OGLUM02G26900, OGLUM02G27420, OGLUM02G28430, OGLUM02G28450, OGLUM02G29450,
OGLUM02G29580, OGLUM02G29630, OGLUM02G29650, OGLUM02G30200, OGLUM02G30500, OGLUM02G31000, OGLUM02G31190, OGLUM02G32170, OGLUM02G32240, OGLUM02G32840, OGLUM02G33250, OGLUM02G34610, OGLUM02G35080, OGLUM02G35350, OGLUM02G35740, OGLUM02G35760, OGLUM02G35790, OGLUM02G36040, OGLUM02G37310, OGLUM02G38300, OGLUM02G38310, OGLUM02G38350, OGLUM02G38360, OGLUM02G38730, OGLUM03G00140,
OGLUM03G00600, OGLUM03G00620, OGLUM03G01210, OGLUM03G01220, OGLUM03G02000, OGLUM03G02010, OGLUM03G02080, OGLUM03G03300, OGLUM03G03330, OGLUM03G06240, OGLUM03G06290, OGLUM03G08740, OGLUM03G08780, OGLUM03G09590, OGLUM03G12010, OGLUM03G12480, OGLUM03G14130, OGLUM03G14590, OGLUM03G15800, OGLUM03G15980, OGLUM03G16220, OGLUM03G17330, OGLUM03G17930, OGLUM03G18060, OGLUM03G18150,
OGLUM03G18240, OGLUM03G19270, OGLUM03G19640, OGLUM03G19800, OGLUM03G19940, OGLUM03G20280, OGLUM03G20430, OGLUM03G20440, OGLUM03G20530, OGLUM03G20820, OGLUM03G21030, OGLUM03G21200, OGLUM03G21430, OGLUM03G21800, OGLUM03G22050, OGLUM03G22890, OGLUM03G23740, OGLUM03G23750, OGLUM03G26460, OGLUM03G26730, OGLUM03G26870, OGLUM03G27250, OGLUM03G27890, OGLUM03G28280, OGLUM03G28600,
OGLUM03G28740, OGLUM03G28950, OGLUM03G30060, OGLUM03G30270, OGLUM03G31310, OGLUM03G32150, OGLUM03G32640, OGLUM03G32660, OGLUM03G33420, OGLUM03G33750, OGLUM03G34300, OGLUM03G34310, OGLUM03G34540, OGLUM03G36150, OGLUM03G36280, OGLUM03G36410, OGLUM03G36460, OGLUM03G36810, OGLUM03G36820, OGLUM03G36830, OGLUM03G37120, OGLUM03G37600, OGLUM03G37760, OGLUM03G38210, OGLUM03G38910,
OGLUM03G39500, OGLUM03G39830, OGLUM03G40640, OGLUM03G41180, OGLUM03G41670, OGLUM04G00480, OGLUM04G00570, OGLUM04G00670, OGLUM04G00960, OGLUM04G01240, OGLUM04G02750, OGLUM04G02970, OGLUM04G04630, OGLUM04G05780, OGLUM04G06090, OGLUM04G06450, OGLUM04G07430, OGLUM04G08010, OGLUM04G09100, OGLUM04G09500, OGLUM04G09960, OGLUM04G10670, OGLUM04G11010, OGLUM04G11670, OGLUM04G12400,
OGLUM04G12830, OGLUM04G13070, OGLUM04G13240, OGLUM04G14510, OGLUM04G15040, OGLUM04G15100, OGLUM04G15410, OGLUM04G17840, OGLUM04G20180, OGLUM04G21380, OGLUM04G21980, OGLUM04G22700, OGLUM04G22710, OGLUM04G22790, OGLUM04G23450, OGLUM04G23620, OGLUM04G25030, OGLUM04G25190, OGLUM04G26150, OGLUM04G26220, OGLUM04G26650, OGLUM04G27180, OGLUM04G27330, OGLUM04G27720, OGLUM04G28340,
OGLUM04G28480, OGLUM04G28750, OGLUM04G29140, OGLUM04G29580, OGLUM04G30160, OGLUM04G30320, OGLUM05G00240, OGLUM05G00250, OGLUM05G00370, OGLUM05G01050, OGLUM05G01100, OGLUM05G01530, OGLUM05G01690, OGLUM05G03320, OGLUM05G03360, OGLUM05G03740, OGLUM05G03960, OGLUM05G04120, OGLUM05G04760, OGLUM05G06870, OGLUM05G06880, OGLUM05G07440, OGLUM05G08600, OGLUM05G09180, OGLUM05G09360,
OGLUM05G09370, OGLUM05G09850, OGLUM05G10250, OGLUM05G11210, OGLUM05G11530, OGLUM05G11560, OGLUM05G12070, OGLUM05G13330, OGLUM05G13720, OGLUM05G13810, OGLUM05G13850, OGLUM05G14310, OGLUM05G14920, OGLUM05G15070, OGLUM05G15270, OGLUM05G15460, OGLUM05G15930, OGLUM05G16670, OGLUM05G17290, OGLUM05G17450, OGLUM05G17580, OGLUM05G17870, OGLUM05G18660, OGLUM05G19260, OGLUM05G20620,
OGLUM05G21200, OGLUM05G21350, OGLUM05G21710, OGLUM05G22180, OGLUM05G22330, OGLUM05G22370, OGLUM05G22710, OGLUM05G23050, OGLUM05G23370, OGLUM05G23420, OGLUM05G23700, OGLUM05G25400, OGLUM05G25900, OGLUM05G26810, OGLUM05G27000, OGLUM05G27470, OGLUM05G27580, OGLUM05G27820, OGLUM05G28780, OGLUM05G28800, OGLUM05G29110, OGLUM06G00040, OGLUM06G00060, OGLUM06G00540, OGLUM06G01380,
OGLUM06G02490, OGLUM06G03280, OGLUM06G03490, OGLUM06G05440, OGLUM06G06170, OGLUM06G06470, OGLUM06G07040, OGLUM06G08620, OGLUM06G09240, OGLUM06G11380, OGLUM06G11770, OGLUM06G12460, OGLUM06G13090, OGLUM06G13100, OGLUM06G14190, OGLUM06G14280, OGLUM06G14710, OGLUM06G14720, OGLUM06G15600, OGLUM06G15690, OGLUM06G16580, OGLUM06G16610, OGLUM06G18220, OGLUM06G18820, OGLUM06G18850,
OGLUM06G18940, OGLUM06G19900, OGLUM06G19940, OGLUM06G20380, OGLUM06G20390, OGLUM06G20950, OGLUM06G21800, OGLUM06G23210, OGLUM06G24810, OGLUM06G24860, OGLUM06G25990, OGLUM06G26180, OGLUM06G27320, OGLUM06G27550, OGLUM06G27640, OGLUM06G27660, OGLUM06G29140, OGLUM06G29610, OGLUM07G01350, OGLUM07G02290, OGLUM07G03210, OGLUM07G03840, OGLUM07G03930, OGLUM07G05010, OGLUM07G06130,
OGLUM07G06660, OGLUM07G07500, OGLUM07G08090, OGLUM07G08640, OGLUM07G08940, OGLUM07G09080, OGLUM07G09790, OGLUM07G10480, OGLUM07G11260, OGLUM07G11270, OGLUM07G12190, OGLUM07G12780, OGLUM07G12990, OGLUM07G13200, OGLUM07G13210, OGLUM07G13510, OGLUM07G13780, OGLUM07G13940, OGLUM07G14130, OGLUM07G14450, OGLUM07G14490, OGLUM07G14730, OGLUM07G14800, OGLUM07G15090, OGLUM07G15350,
OGLUM07G16090, OGLUM07G16180, OGLUM07G18740, OGLUM07G19150, OGLUM07G20550, OGLUM07G21830, OGLUM07G22260, OGLUM07G23240, OGLUM07G23790, OGLUM07G24480, OGLUM07G24910, OGLUM07G24990, OGLUM07G25450, OGLUM07G25640, OGLUM08G00280, OGLUM08G01280, OGLUM08G01500, OGLUM08G01660, OGLUM08G02350, OGLUM08G03200, OGLUM08G03340, OGLUM08G03790, OGLUM08G04210, OGLUM08G04440, OGLUM08G04810,
OGLUM08G06280, OGLUM08G06390, OGLUM08G06680, OGLUM08G06700, OGLUM08G06840, OGLUM08G07330, OGLUM08G08050, OGLUM08G08970, OGLUM08G10510, OGLUM08G10950, OGLUM08G10960, OGLUM08G11060, OGLUM08G11180, OGLUM08G11390, OGLUM08G11870, OGLUM08G12340, OGLUM08G13130, OGLUM08G14150, OGLUM08G14790, OGLUM08G15420, OGLUM08G15660, OGLUM08G17240, OGLUM08G17290, OGLUM08G17940, OGLUM08G19290,
OGLUM08G19640, OGLUM08G20110, OGLUM08G20750, OGLUM08G21100, OGLUM08G21320, OGLUM08G21510, OGLUM08G21550, OGLUM08G22010, OGLUM08G22360, OGLUM08G22610, OGLUM08G22780, OGLUM08G23320, OGLUM08G24150, OGLUM08G24160, OGLUM08G24280, OGLUM08G24900, OGLUM08G25190, OGLUM09G01570, OGLUM09G01990, OGLUM09G04410, OGLUM09G04690, OGLUM09G04700, OGLUM09G04710, OGLUM09G05530, OGLUM09G06390,
OGLUM09G06420, OGLUM09G07360, OGLUM09G08730, OGLUM09G09450, OGLUM09G10440, OGLUM09G10990, OGLUM09G11020, OGLUM09G11440, OGLUM09G14220, OGLUM09G14700, OGLUM09G16350, OGLUM09G18320, OGLUM09G19430, OGLUM09G20200, OGLUM10G00200, OGLUM10G00260, OGLUM10G00290, OGLUM10G00620, OGLUM10G00670, OGLUM10G01440, OGLUM10G01530, OGLUM10G01610, OGLUM10G01730, OGLUM10G01750, OGLUM10G01830,
OGLUM10G02310, OGLUM10G03070, OGLUM10G03370, OGLUM10G03940, OGLUM10G03950, OGLUM10G04000, OGLUM10G04830, OGLUM10G05330, OGLUM10G05640, OGLUM10G06180, OGLUM10G06260, OGLUM10G06590, OGLUM10G07370, OGLUM10G07400, OGLUM10G07650, OGLUM10G08060, OGLUM10G08610, OGLUM10G09150, OGLUM10G09190, OGLUM10G09210, OGLUM10G11020, OGLUM10G13440, OGLUM10G15230, OGLUM10G16440, OGLUM10G16830,
OGLUM10G17150, OGLUM10G17380, OGLUM10G18940, OGLUM10G19270, OGLUM10G19450, OGLUM10G19640, OGLUM10G19870, OGLUM10G19900, OGLUM11G00740, OGLUM11G01050, OGLUM11G02130, OGLUM11G02630, OGLUM11G03190, OGLUM11G03320, OGLUM11G03480, OGLUM11G03790, OGLUM11G03900, OGLUM11G04060, OGLUM11G04850, OGLUM11G04950, OGLUM11G05090, OGLUM11G06690, OGLUM11G06730, OGLUM11G07310, OGLUM11G07430,
OGLUM11G07970, OGLUM11G09120, OGLUM11G09320, OGLUM11G09350, OGLUM11G09640, OGLUM11G09800, OGLUM11G10000, OGLUM11G10390, OGLUM11G11260, OGLUM11G11970, OGLUM11G12150, OGLUM11G12800, OGLUM11G13350, OGLUM11G13490, OGLUM11G14700, OGLUM11G14810, OGLUM11G14960, OGLUM11G15210, OGLUM11G15900, OGLUM11G16560, OGLUM11G16850, OGLUM11G16870, OGLUM11G17950, OGLUM11G18260, OGLUM11G18730,
OGLUM11G18830, OGLUM11G19200, OGLUM11G19570, OGLUM11G20020, OGLUM11G20110, OGLUM11G20380, OGLUM11G20750, OGLUM11G21490, OGLUM11G22170, OGLUM11G22250, OGLUM11G22400, OGLUM11G22700, OGLUM12G00470, OGLUM12G00700, OGLUM12G00970, OGLUM12G01390, OGLUM12G01500, OGLUM12G01660, OGLUM12G01850, OGLUM12G02760, OGLUM12G03200, OGLUM12G04380, OGLUM12G06050, OGLUM12G06160, OGLUM12G06730,
OGLUM12G07580, OGLUM12G08540, OGLUM12G08790, OGLUM12G08810, OGLUM12G08890, OGLUM12G09670, OGLUM12G09940, OGLUM12G12400, OGLUM12G12790, OGLUM12G13140, OGLUM12G14020, OGLUM12G14320, OGLUM12G14350, OGLUM12G14360, OGLUM12G16670, OGLUM12G18100, OGLUM12G18610, OGLUM12G18760, OGLUM12G19190, OGLUM12G19420, OGLUM12G21050, OGLUM12G21080
